LOC106298350 targets
Brassica oleracea, PlantRegMap

Genes with the motif in their promoter (1010):
LOC106292222, LOC106292258, LOC106292319, LOC106292335, LOC106292500, LOC106292503, LOC106292551, LOC106292552, LOC106292566, LOC106292588, LOC106292647, LOC106292675, LOC106292699, LOC106292721, LOC106292751, LOC106292806, LOC106292835, LOC106292945, LOC106292947, LOC106292975, LOC106293015, LOC106293035, LOC106293053, LOC106293060, LOC106293081,
LOC106293129, LOC106293185, LOC106293271, LOC106293283, LOC106293317, LOC106293476, LOC106293537, LOC106293567, LOC106293604, LOC106293688, LOC106293730, LOC106293750, LOC106293851, LOC106293998, LOC106294082, LOC106294125, LOC106294141, LOC106294178, LOC106294194, LOC106294221, LOC106294262, LOC106294286, LOC106294287, LOC106294289, LOC106294293,
LOC106294358, LOC106294369, LOC106294511, LOC106294578, LOC106294609, LOC106294657, LOC106294663, LOC106294666, LOC106294725, LOC106294745, LOC106294825, LOC106294910, LOC106294932, LOC106294944, LOC106294957, LOC106295151, LOC106295215, LOC106295247, LOC106295269, LOC106295306, LOC106295334, LOC106295344, LOC106295362, LOC106295513, LOC106295559,
LOC106295607, LOC106295668, LOC106295671, LOC106295682, LOC106295684, LOC106295741, LOC106295749, LOC106295984, LOC106296085, LOC106296086, LOC106296135, LOC106296192, LOC106296282, LOC106296392, LOC106296406, LOC106296541, LOC106296633, LOC106296756, LOC106296770, LOC106296796, LOC106296874, LOC106296891, LOC106296936, LOC106296979, LOC106297082,
LOC106297124, LOC106297152, LOC106297220, LOC106297485, LOC106297488, LOC106297600, LOC106297674, LOC106297710, LOC106297775, LOC106297783, LOC106297784, LOC106297791, LOC106297805, LOC106298394, LOC106298440, LOC106298469, LOC106298471, LOC106298579, LOC106298581, LOC106298624, LOC106298670, LOC106298681, LOC106298689, LOC106298723, LOC106298758,
LOC106298778, LOC106298807, LOC106298845, LOC106298858, LOC106298869, LOC106298877, LOC106298919, LOC106299080, LOC106299085, LOC106299233, LOC106299273, LOC106299279, LOC106299298, LOC106299368, LOC106299411, LOC106299488, LOC106299506, LOC106299532, LOC106299694, LOC106299733, LOC106299829, LOC106299840, LOC106299896, LOC106299898, LOC106299968,
LOC106300009, LOC106300108, LOC106300146, LOC106300172, LOC106300175, LOC106300262, LOC106300276, LOC106300285, LOC106300349, LOC106300370, LOC106300420, LOC106300461, LOC106300482, LOC106300498, LOC106300518, LOC106300560, LOC106300633, LOC106300668, LOC106300705, LOC106300888, LOC106300937, LOC106300967, LOC106301066, LOC106301118, LOC106301314,
LOC106301342, LOC106301548, LOC106301557, LOC106301659, LOC106301670, LOC106301691, LOC106301696, LOC106301759, LOC106301936, LOC106301965, LOC106301999, LOC106302000, LOC106302019, LOC106302024, LOC106302026, LOC106302123, LOC106302166, LOC106302182, LOC106302209, LOC106302272, LOC106302414, LOC106302470, LOC106302513, LOC106302530, LOC106302541,
LOC106302552, LOC106302624, LOC106302640, LOC106302668, LOC106302753, LOC106302783, LOC106302825, LOC106302839, LOC106302843, LOC106302886, LOC106302906, LOC106303005, LOC106303021, LOC106303051, LOC106303131, LOC106303135, LOC106303191, LOC106303192, LOC106303216, LOC106303232, LOC106303283, LOC106303343, LOC106303364, LOC106303376, LOC106303406,
LOC106303459, LOC106303539, LOC106303615, LOC106303674, LOC106303692, LOC106303745, LOC106303763, LOC106303875, LOC106304027, LOC106304048, LOC106304119, LOC106304134, LOC106304161, LOC106304249, LOC106304295, LOC106304300, LOC106304303, LOC106304340, LOC106304451, LOC106304459, LOC106304521, LOC106304544, LOC106304562, LOC106304569, LOC106304581,
LOC106304626, LOC106304631, LOC106304660, LOC106304747, LOC106304752, LOC106304758, LOC106304805, LOC106304829, LOC106304915, LOC106304939, LOC106304955, LOC106304966, LOC106305040, LOC106305062, LOC106305149, LOC106305177, LOC106305200, LOC106305245, LOC106305292, LOC106305337, LOC106305350, LOC106305417, LOC106305462, LOC106305515, LOC106305581,
LOC106305617, LOC106305633, LOC106305670, LOC106305693, LOC106305698, LOC106305702, LOC106305725, LOC106305739, LOC106305768, LOC106305794, LOC106305929, LOC106305945, LOC106305961, LOC106305970, LOC106305975, LOC106305996, LOC106306084, LOC106306184, LOC106306217, LOC106306297, LOC106306298, LOC106306307, LOC106306380, LOC106306399, LOC106306565,
LOC106306612, LOC106306623, LOC106306779, LOC106306914, LOC106306929, LOC106306960, LOC106307074, LOC106307128, LOC106307132, LOC106307133, LOC106307231, LOC106307232, LOC106307377, LOC106307383, LOC106307460, LOC106307523, LOC106307581, LOC106307696, LOC106307704, LOC106307762, LOC106307768, LOC106307775, LOC106307851, LOC106307860, LOC106307876,
LOC106307892, LOC106307957, LOC106308002, LOC106308049, LOC106308073, LOC106308083, LOC106308200, LOC106308203, LOC106308235, LOC106308243, LOC106308348, LOC106308368, LOC106308410, LOC106308453, LOC106308512, LOC106308515, LOC106308544, LOC106308577, LOC106308585, LOC106308645, LOC106308710, LOC106308720, LOC106308726, LOC106308852, LOC106308926,
LOC106308936, LOC106308986, LOC106309000, LOC106309020, LOC106309042, LOC106309158, LOC106309202, LOC106309336, LOC106309417, LOC106309448, LOC106309597, LOC106309637, LOC106309749, LOC106309790, LOC106309832, LOC106309992, LOC106310036, LOC106310046, LOC106310179, LOC106310217, LOC106310279, LOC106310303, LOC106310404, LOC106310430, LOC106310816,
LOC106310817, LOC106310819, LOC106310885, LOC106311060, LOC106311063, LOC106311091, LOC106311210, LOC106311263, LOC106311266, LOC106311282, LOC106311338, LOC106311400, LOC106311536, LOC106311607, LOC106311635, LOC106311650, LOC106311676, LOC106311731, LOC106311748, LOC106311801, LOC106311828, LOC106311829, LOC106311833, LOC106312081, LOC106312092,
LOC106312163, LOC106312174, LOC106312198, LOC106312263, LOC106312300, LOC106312310, LOC106312363, LOC106312413, LOC106312436, LOC106312437, LOC106312451, LOC106312492, LOC106312493, LOC106312495, LOC106312537, LOC106312578, LOC106312581, LOC106312635, LOC106312665, LOC106312931, LOC106313109, LOC106313200, LOC106313238, LOC106313330, LOC106313368,
LOC106313408, LOC106313424, LOC106313450, LOC106313564, LOC106313654, LOC106313788, LOC106313885, LOC106314100, LOC106314201, LOC106314250, LOC106314369, LOC106314505, LOC106314538, LOC106314544, LOC106314555, LOC106314644, LOC106314752, LOC106314815, LOC106314887, LOC106314934, LOC106314937, LOC106314979, LOC106315002, LOC106315098, LOC106315113,
LOC106315203, LOC106315252, LOC106315292, LOC106315315, LOC106315334, LOC106315354, LOC106315416, LOC106315423, LOC106315567, LOC106315746, LOC106315818, LOC106315842, LOC106315886, LOC106315889, LOC106315890, LOC106315923, LOC106315961, LOC106315981, LOC106316022, LOC106316032, LOC106316251, LOC106316302, LOC106316434, LOC106316506, LOC106316570,
LOC106316583, LOC106316647, LOC106316778, LOC106316846, LOC106316924, LOC106316972, LOC106316974, LOC106316980, LOC106316999, LOC106317145, LOC106317158, LOC106317209, LOC106317237, LOC106317374, LOC106317420, LOC106317440, LOC106317483, LOC106317507, LOC106317554, LOC106317569, LOC106317619, LOC106317620, LOC106317664, LOC106317725, LOC106317737,
LOC106317739, LOC106317765, LOC106317789, LOC106317809, LOC106317916, LOC106317982, LOC106318044, LOC106318142, LOC106318166, LOC106318266, LOC106318313, LOC106318316, LOC106318369, LOC106318372, LOC106318382, LOC106318598, LOC106318604, LOC106318606, LOC106318672, LOC106318729, LOC106318823, LOC106318832, LOC106318880, LOC106318965, LOC106318993,
LOC106319068, LOC106319088, LOC106319101, LOC106319102, LOC106319105, LOC106319151, LOC106319247, LOC106319257, LOC106319321, LOC106319335, LOC106319351, LOC106319410, LOC106319446, LOC106319448, LOC106319576, LOC106319618, LOC106319716, LOC106319784, LOC106319817, LOC106319820, LOC106319822, LOC106320024, LOC106320029, LOC106320143, LOC106320205,
LOC106320247, LOC106320345, LOC106320401, LOC106320430, LOC106320455, LOC106320496, LOC106320501, LOC106320539, LOC106320547, LOC106320795, LOC106320897, LOC106320925, LOC106320948, LOC106320951, LOC106320965, LOC106321007, LOC106321060, LOC106321111, LOC106321121, LOC106321131, LOC106321193, LOC106321209, LOC106321341, LOC106321441, LOC106321450,
LOC106321481, LOC106321494, LOC106321529, LOC106321563, LOC106321572, LOC106321597, LOC106321604, LOC106321605, LOC106321705, LOC106321750, LOC106321896, LOC106321915, LOC106321921, LOC106322017, LOC106322188, LOC106322329, LOC106322373, LOC106322530, LOC106322574, LOC106322612, LOC106322613, LOC106322696, LOC106322755, LOC106323040, LOC106323135,
LOC106323160, LOC106323500, LOC106323514, LOC106323532, LOC106323543, LOC106323547, LOC106323664, LOC106323677, LOC106323686, LOC106323693, LOC106323711, LOC106323826, LOC106323828, LOC106324103, LOC106324141, LOC106324160, LOC106324176, LOC106324223, LOC106324251, LOC106324329, LOC106324353, LOC106324476, LOC106324487, LOC106324492, LOC106324502,
LOC106324514, LOC106324517, LOC106324674, LOC106324792, LOC106324808, LOC106324970, LOC106325002, LOC106325022, LOC106325026, LOC106325062, LOC106325236, LOC106325240, LOC106325247, LOC106325364, LOC106325371, LOC106325395, LOC106325616, LOC106325687, LOC106325738, LOC106325777, LOC106326002, LOC106326017, LOC106326175, LOC106326280, LOC106326312,
LOC106326350, LOC106326360, LOC106326389, LOC106326587, LOC106326609, LOC106326628, LOC106326695, LOC106326719, LOC106326731, LOC106326787, LOC106326813, LOC106326817, LOC106326977, LOC106326996, LOC106327024, LOC106327047, LOC106327155, LOC106327159, LOC106327226, LOC106327324, LOC106327353, LOC106327410, LOC106327437, LOC106327443, LOC106327628,
LOC106327660, LOC106327758, LOC106327850, LOC106327874, LOC106328021, LOC106328023, LOC106328034, LOC106328150, LOC106328219, LOC106328283, LOC106328332, LOC106328360, LOC106328375, LOC106328379, LOC106328401, LOC106328419, LOC106328438, LOC106328500, LOC106328501, LOC106328531, LOC106328651, LOC106328667, LOC106328690, LOC106328691, LOC106328697,
LOC106328711, LOC106328719, LOC106328724, LOC106328934, LOC106328956, LOC106329058, LOC106329144, LOC106329165, LOC106329232, LOC106329238, LOC106329272, LOC106329288, LOC106329327, LOC106329347, LOC106329395, LOC106329476, LOC106329549, LOC106329620, LOC106329791, LOC106329803, LOC106329821, LOC106329826, LOC106329934, LOC106329980, LOC106330160,
LOC106330197, LOC106330200, LOC106330209, LOC106330344, LOC106330348, LOC106330461, LOC106330462, LOC106330476, LOC106330522, LOC106330563, LOC106330629, LOC106330645, LOC106330747, LOC106330777, LOC106330789, LOC106330836, LOC106330840, LOC106330896, LOC106330899, LOC106330916, LOC106330932, LOC106330938, LOC106330939, LOC106330961, LOC106331065,
LOC106331073, LOC106331134, LOC106331142, LOC106331287, LOC106331335, LOC106331338, LOC106331387, LOC106331388, LOC106331456, LOC106331530, LOC106331622, LOC106331624, LOC106331690, LOC106331757, LOC106331758, LOC106331829, LOC106331891, LOC106331953, LOC106332058, LOC106332069, LOC106332138, LOC106332152, LOC106332176, LOC106332181, LOC106332224,
LOC106332261, LOC106332304, LOC106332396, LOC106332416, LOC106332519, LOC106332853, LOC106333016, LOC106333134, LOC106333155, LOC106333221, LOC106333339, LOC106333389, LOC106333444, LOC106333469, LOC106333520, LOC106333618, LOC106333663, LOC106333827, LOC106333838, LOC106333844, LOC106333855, LOC106333879, LOC106333892, LOC106333903, LOC106333931,
LOC106334013, LOC106334014, LOC106334018, LOC106334083, LOC106334100, LOC106334226, LOC106334270, LOC106334325, LOC106334378, LOC106334422, LOC106334439, LOC106334494, LOC106334514, LOC106334581, LOC106334604, LOC106334710, LOC106334820, LOC106334832, LOC106334860, LOC106334861, LOC106335045, LOC106335149, LOC106335173, LOC106335219, LOC106335232,
LOC106335327, LOC106335382, LOC106335553, LOC106335734, LOC106335767, LOC106335875, LOC106335915, LOC106336005, LOC106336013, LOC106336042, LOC106336062, LOC106336136, LOC106336148, LOC106336299, LOC106336306, LOC106336320, LOC106336357, LOC106336398, LOC106336469, LOC106336473, LOC106336640, LOC106336650, LOC106336659, LOC106336733, LOC106336741,
LOC106336755, LOC106336778, LOC106336792, LOC106336812, LOC106336850, LOC106337080, LOC106337145, LOC106337148, LOC106337167, LOC106337196, LOC106337425, LOC106337479, LOC106337540, LOC106337618, LOC106337632, LOC106337657, LOC106337664, LOC106337679, LOC106337696, LOC106337787, LOC106337825, LOC106337868, LOC106337919, LOC106337940, LOC106337991,
LOC106338100, LOC106338118, LOC106338129, LOC106338137, LOC106338209, LOC106338224, LOC106338272, LOC106338293, LOC106338303, LOC106338368, LOC106338380, LOC106338428, LOC106338429, LOC106338528, LOC106338553, LOC106338867, LOC106338948, LOC106338983, LOC106339090, LOC106339124, LOC106339481, LOC106339508, LOC106339516, LOC106339543, LOC106339605,
LOC106339635, LOC106339805, LOC106339809, LOC106339823, LOC106339933, LOC106339954, LOC106339958, LOC106340078, LOC106340129, LOC106340158, LOC106340190, LOC106340276, LOC106340278, LOC106340305, LOC106340344, LOC106340406, LOC106340412, LOC106340530, LOC106340691, LOC106340730, LOC106340803, LOC106340847, LOC106341143, LOC106341342, LOC106341399,
LOC106341407, LOC106341650, LOC106341662, LOC106341926, LOC106341927, LOC106341944, LOC106341975, LOC106342020, LOC106342030, LOC106342041, LOC106342047, LOC106342054, LOC106342240, LOC106342293, LOC106342406, LOC106342557, LOC106342727, LOC106342730, LOC106342847, LOC106342861, LOC106342885, LOC106342888, LOC106343019, LOC106343033, LOC106343080,
LOC106343122, LOC106343213, LOC106343227, LOC106343230, LOC106343256, LOC106343383, LOC106343419, LOC106343535, LOC106343556, LOC106343560, LOC106343588, LOC106343602, LOC106343626, LOC106343720, LOC106343726, LOC106343774, LOC106343800, LOC106343889, LOC106343922, LOC106343965, LOC106343970, LOC106344023, LOC106344063, LOC106344065, LOC106344100,
LOC106344168, LOC106344225, LOC106344270, LOC106344340, LOC106344360, LOC106344393, LOC106344455, LOC106344571, LOC106344611, LOC106344655, LOC106344734, LOC106344776, LOC106344832, LOC106344935, LOC106344969, LOC106344993, LOC106345041, LOC106345043, LOC106345049, LOC106345051, LOC106345099, LOC106345137, nad1, rps7, TRNAA-AGC,
TRNAA-CGC, TRNAD-GUC, TRNAE-UUC, TRNAG-GCC, TRNAK-UUU, TRNAL-CAG, TRNAM-CAU, TRNAS-GCU, TRNAT-UGU, TRNAY-GUA
